# Protein homeostasis > ubiquitin-proteasome system > ubiquitin-fold protein deconjugation > ubiquitin deconjugation > OTU deubiquitinase activities > deubiquitinase (OTU6-12)

Organism: Eragrostis curvula
Source: MapMan bin assignment (PLAZA 5.0)

Genes assigned to this bin (12):
EJB05_19183, EJB05_46809, EJB05_03698, EJB05_41880, EJB05_38101, EJB05_41884, EJB05_52763, EJB05_40082, EJB05_38196, EJB05_24497, EJB05_38167, EJB05_21862

Identifier: 19.2.3.1.2.5
Parent bin: Protein homeostasis > ubiquitin-proteasome system > ubiquitin-fold protein deconjugation > ubiquitin deconjugation > OTU deubiquitinase activities
